MapMan bin: Protein modification > phosphorylation > CAMK protein kinase superfamily > protein kinase (GRIK)
Species: Chara braunii
Database: MapMan bin assignment (PLAZA 5.0)
Identifier: 18.4.5.9
Parent bin: Protein modification > phosphorylation > CAMK protein kinase superfamily

Genes assigned to this bin (1):
- CBR_g17887
